Oxidative phosphorylation in Pseudoduganella rivuli

Class: Energy metabolism. Proteins placed by automatic annotation (unreviewed entries).

Member: cytochrome-c oxidase (EC 7.1.1.9). Genes: ccoN (GJ700_04295, A0A7X2IJ47), ctaD (GJ700_15575, A0A7X2INI8)
  4 Fe(II)-[cytochrome c] + O2 + 8 H(+)(in) = 4 Fe(III)-[cytochrome c] + 2 H2O + 4 H(+)(out) [RHEA:11436]
Other members. Genes: ccoP (GJ700_04310, A0A7X2IJY4)
